A KEGG organism pathway
Organism: Borrelia nietonii (Prokaryotes > Bacteria > Spirochaetota > Borrelia)
The steps and any description are KEGG's general ones. This genome's genes are matched to them by orthology.

[Reactions]
- Acetyl-CoA <=> Acetoacetyl-CoA. 2 Acetyl-CoA <=> CoA + Acetoacetyl-CoA (R00238, EC 2.3.1.9). Catalysed by acetyl-CoA C-acetyltransferase: bhYOR_000107.
- Acetyl-CoA + Acetoacetyl-CoA => (S)-3-Hydroxy-3-methylglutaryl-CoA. (S)-3-Hydroxy-3-methylglutaryl-CoA + CoA <=> Acetyl-CoA + H2O + Acetoacetyl-CoA (R01978, EC 2.3.3.10). Catalysed by hydroxymethylglutaryl-CoA synthase: bhYOR_000687.

The pathway described above: Valine, leucine and isoleucine degradation - Borrelia nietonii
KEGG pathway bny00280
Class: Metabolism > Amino acid metabolism
